Isopentenyl diphosphate biosynthesis via DXP pathway in Micromonospora acroterricola

Class: Isoprenoid biosynthesis. Proteins placed by automatic annotation (unreviewed entries).

Sub-pathway: isopentenyl diphosphate from 1-deoxy-D-xylulose 5-phosphate
Step 1 of 6: 1-deoxy-D-xylulose-5-phosphate reductoisomerase (EC 1.1.1.267). Genes: dxr (DKT68_17705, A0A317D055)
  2-C-methyl-D-erythritol 4-phosphate + NADP(+) = 1-deoxy-D-xylulose 5-phosphate + NADPH + H(+) [RHEA:13717]
Step 2 of 6: 2-C-methyl-D-erythritol 4-phosphate cytidylyltransferase (EC 2.7.7.60). Genes: ispD (DKT68_27835, A0A317CRJ5), ispD (DKT68_06995, A0A317DBJ9)
  2-C-methyl-D-erythritol 4-phosphate + CTP + H(+) = 4-CDP-2-C-methyl-D-erythritol + diphosphate [RHEA:13429]
Step 3 of 6: 4-(cytidine 5'-diphospho)-2-C-methyl-D-erythritol kinase (EC 2.7.1.148). Genes: ispE (DKT68_02245, A0A317DDJ9)
  4-CDP-2-C-methyl-D-erythritol + ATP = 4-CDP-2-C-methyl-D-erythritol 2-phosphate + ADP + H(+) [RHEA:18437]
Step 4 of 6: 2-C-methyl-D-erythritol 2,4-cyclodiphosphate synthase (EC 4.6.1.12). Genes: ispF (DKT68_27830, A0A317CT52)
  4-CDP-2-C-methyl-D-erythritol 2-phosphate = 2-C-methyl-D-erythritol 2,4-cyclic diphosphate + CMP [RHEA:23864]
Step 5 of 6: (E)-4-hydroxy-3-methylbut-2-enyl-diphosphate synthase (flavodoxin) (EC 1.17.7.3). Genes: ispG (DKT68_17695, A0A317D095)
  (2E)-4-hydroxy-3-methylbut-2-enyl diphosphate + oxidized [flavodoxin] + H2O + 2 H(+) = 2-C-methyl-D-erythritol 2,4-cyclic diphosphate + reduced [flavodoxin] [RHEA:43604]
Step 6 of 6: 4-hydroxy-3-methylbut-2-enyl diphosphate reductase (EC 1.17.7.4). Genes: ispH (DKT68_00665, A0A317DGC6)
  dimethylallyl diphosphate + 2 oxidized [2Fe-2S]-[ferredoxin] + H2O = (2E)-4-hydroxy-3-methylbut-2-enyl diphosphate + 2 reduced [2Fe-2S]-[ferredoxin] + 2 H(+) [RHEA:24825]
  isopentenyl diphosphate + 2 oxidized [2Fe-2S]-[ferredoxin] + H2O = (2E)-4-hydroxy-3-methylbut-2-enyl diphosphate + 2 reduced [2Fe-2S]-[ferredoxin] + 2 H(+) [RHEA:24488]
